One subsystem of EMBL GEMs Amantichitinum ursilacus IGB 41, a genome-scale metabolic model of Amantichitinum ursilacus IGB 41: 51 reactions and 22 genes.
The model file names no subsystems; reactions are grouped by the subsystem or pathway that their identifiers have in BiGG, VMH, KEGG or MetaCyc, so a group may be only a fragment of its pathway.

1. Acyl-CoA dehydrogenase (butanoyl-CoA), EC 1.3.99.3
   Butanoyl-CoA + FAD <=> Crotonoyl-CoA + FADH2  (cytosol)
   Genes: WP_083458759.1 or WP_083458941.1

2. Acyl-CoA dehydrogenase (hexanoyl-CoA), EC 1.3.99.3
   FAD + Hexanoyl-CoA (n-C6:0CoA) <=> FADH2 + Trans-Hex-2-enoyl-CoA  (cytosol)
   Genes: WP_083458759.1 or WP_083458941.1

3. Acyl-CoA dehydrogenase (octanoyl-CoA), EC 1.3.99.3
   FAD + Octanoyl-CoA (n-C8:0CoA) <=> FADH2 + Trans-Oct-2-enoyl-CoA  (cytosol)
   Genes: WP_083458759.1 or WP_083458941.1

4. 3-hydroxyacyl-CoA dehydratase (3-hydroxyoctanoyl-CoA), EC 4.2.1.74
   (S)-3-Hydroxyoctanoyl-CoA <=> H2O + Trans-Oct-2-enoyl-CoA  (cytosol)

5. Acyl-CoA dehydrogenase (dodecanoyl-CoA), EC 1.3.99.3
   Dodecanoyl-CoA (n-C12:0CoA) + FAD => Trans-Dodec-2-enoyl-CoA + FADH2  (cytosol)
   Genes: WP_083458759.1 or WP_083458941.1

6. 3-hydroxyacyl-CoA dehydratase (3-hydroxydodecanoyl-CoA), EC 4.2.1.74
   (S)-3-Hydroxydodecanoyl-CoA <=> Trans-Dodec-2-enoyl-CoA + H2O  (cytosol)

7. Acyl-CoA dehydrogenase (tetradecanoyl-CoA), EC 1.3.99.3
   FAD + Tetradecanoyl-CoA (n-C14:0CoA) <=> FADH2 + Trans-Tetradec-2-enoyl-CoA  (cytosol)
   Genes: WP_083458759.1 or WP_083458941.1

8. 3-cis-2-trans-enoyl-CoA isomerase, EC 5.3.3.8
   Tetradecenoyl-CoA (n-C14:1CoA) <=> Trans-Tetradec-2-enoyl-CoA  (cytosol)
   Genes: WP_053936693.1

9. Acyl-CoA dehydrogenase (octadecanoyl-CoA)
   FAD + Stearoyl-CoA (n-C18:0CoA) <=> FADH2 + Trans-Octadec-2-enoyl-CoA  (cytosol)
   Genes: WP_083458759.1 or WP_083458941.1

10. 3-cis-2-trans-enoyl-CoA isomerase, EC 5.3.3.8
   Octadecenoyl-CoA (n-C18:1CoA) <=> Trans-Octadec-2-enoyl-CoA  (cytosol)
   Genes: WP_053936693.1

11. 3-hydroxyacyl-CoA dehydratase (3-hydroxyoctadecanoyl-CoA), EC 4.2.1.134
   (S)-3-Hydroxyoctadecanoyl-CoA <=> H2O + Trans-Octadec-2-enoyl-CoA  (cytosol)

12. 3-cis-2-trans-enoyl-CoA isomerase, EC 5.3.3.8
   Hexadecenoyl-CoA (n-C16:1CoA) <=> Trans-Hexadec-2-enoyl-CoA  (cytosol)
   Genes: WP_053936693.1

13. Acyl-CoA dehydrogenase (hexadecanoyl-CoA), EC 1.3.99.3
   FAD + Palmitoyl-CoA (n-C16:0CoA) <=> FADH2 + Trans-Hexadec-2-enoyl-CoA  (cytosol)
   Genes: WP_083458759.1 or WP_083458941.1

14. 3-hydroxyacyl-CoA dehydrogenase (3-oxooctadecanoyl-CoA), EC 1.1.1.35
   (S)-3-Hydroxyoctadecanoyl-CoA + NAD+ => 3-Oxooctadecanoyl-CoA + H+ + NADH  (cytosol)
   Genes: WP_053936693.1

15. Acetyl-CoA acyltransferase (hexadecanoyl-CoA), (r)
   3-Oxooctadecanoyl-CoA + CoA <=> Acetyl-CoA + Palmitoyl-CoA (n-C16:0CoA)  (cytosol)

16. Acetyl-CoA C-acetyltransferase, EC 2.3.1.9
   2 Acetyl-CoA <=> Acetoacetyl-CoA + CoA  (cytosol)
   Genes: WP_053936560.1 or WP_053939433.1

17. 3-hydroxyacyl-CoA dehydrogenase (acetoacetyl-CoA), EC 1.1.1.35
   Acetoacetyl-CoA + H+ + NADH <=> (S)-3-Hydroxybutanoyl-CoA + NAD+  (cytosol)

18. 3-hydroxyacyl-CoA dehydrogenase (acetoacetyl-CoA), EC 1.1.1.35
   (S)-3-Hydroxybutanoyl-CoA + NAD+ => Acetoacetyl-CoA + H+ + NADH  (cytosol)
   Genes: WP_053936693.1

19. Acetyl-CoA C-acyltransferase (butanoyl-CoA) (r), EC 2.3.1.9
   Acetyl-CoA + Butanoyl-CoA <=> 3-Oxohexanoyl-CoA + CoA  (cytosol)
   Genes: WP_053936560.1 or WP_053939433.1

20. 3-hydroxyacyl-CoA dehydrogenase (3-oxohexanoyl-CoA), EC 1.1.1.35
   3-Oxohexanoyl-CoA + H+ + NADH <=> (S)-3-Hydroxyhexanoyl-CoA + NAD+  (cytosol)
   Genes: WP_053936559.1

21. 3-hydroxyacyl-CoA dehydrogenase (3-oxohexanoyl-CoA), EC 1.1.1.35
   (S)-3-Hydroxyhexanoyl-CoA + NAD+ => 3-Oxohexanoyl-CoA + H+ + NADH  (cytosol)
   Genes: WP_053936693.1

22. Acetyl-CoA C-acyltransferase (hexanoyl-CoA) (r), EC 2.3.1.9
   Acetyl-CoA + Hexanoyl-CoA (n-C6:0CoA) <=> 3-Oxooctanoyl-CoA + CoA  (cytosol)
   Genes: WP_053936560.1

23. 3-hydroxyacyl-CoA dehydrogenase (3-oxooctanoyl-CoA), EC 1.1.1.35
   3-Oxooctanoyl-CoA + H+ + NADH <=> (S)-3-Hydroxyoctanoyl-CoA + NAD+  (cytosol)
   Genes: WP_053936559.1

24. 3-hydroxyacyl-CoA dehydrogenase (3-oxooctanoyl-CoA), EC 1.1.1.35
   (S)-3-Hydroxyoctanoyl-CoA + NAD+ => 3-Oxooctanoyl-CoA + H+ + NADH  (cytosol)
   Genes: WP_053936693.1

25. Acetyl-CoA C-acyltransferase (octanoyl-CoA) (r), EC 2.3.1.9
   Acetyl-CoA + Octanoyl-CoA (n-C8:0CoA) <=> 3-Oxodecanoyl-CoA + CoA  (cytosol)
   Genes: WP_053936560.1

26. 3-hydroxyacyl-CoA dehydrogenase (3-oxodecanoyl-CoA), EC 1.1.1.35
   3-Oxodecanoyl-CoA + H+ + NADH <=> (S)-3-Hydroxydecanoyl-CoA + NAD+  (cytosol)
   Genes: WP_053936559.1

27. 3-hydroxyacyl-CoA dehydrogenase (3-oxodecanoyl-CoA), EC 1.1.1.35
   (S)-3-Hydroxydecanoyl-CoA + NAD+ => 3-Oxodecanoyl-CoA + H+ + NADH  (cytosol)
   Genes: WP_053936693.1

28. Acetyl-CoA C-acyltransferase (dodecanoyl-CoA) (r), EC 2.3.1.9
   Acetyl-CoA + Dodecanoyl-CoA (n-C12:0CoA) <=> 3-Oxotetradecanoyl-CoA + CoA  (cytosol)
   Genes: WP_053936560.1

29. 3-hydroxyacyl-CoA dehydrogenase (3-oxotetradecanoyl-CoA), EC 1.1.1.35
   3-Oxotetradecanoyl-CoA + H+ + NADH <=> (S)-3-Hydroxytetradecanoyl-CoA + NAD+  (cytosol)
   Genes: WP_053936559.1

30. 3-hydroxyacyl-CoA dehydrogenase (3-oxotetradecanoyl-CoA), EC 1.1.1.35
   (S)-3-Hydroxytetradecanoyl-CoA + NAD+ => 3-Oxotetradecanoyl-CoA + H+ + NADH  (cytosol)
   Genes: WP_053936693.1

31. Acetyl-CoA C-acyltransferase (tetradecanoyl-CoA) (r), EC 2.3.1.9
   Acetyl-CoA + Tetradecanoyl-CoA (n-C14:0CoA) <=> 3-Oxohexadecanoyl-CoA + CoA  (cytosol)
   Genes: WP_053936560.1

32. 3-hydroxyacyl-CoA dehydrogenase (3-oxohexadecanoyl-CoA), EC 1.1.1.35
   3-Oxohexadecanoyl-CoA + H+ + NADH <=> (S)-3-Hydroxyhexadecanoyl-CoA + NAD+  (cytosol)
   Genes: WP_053936559.1

33. 3-hydroxyacyl-CoA dehydrogenase (3-oxohexadecanoyl-CoA), EC 1.1.1.35
   (S)-3-Hydroxyhexadecanoyl-CoA + NAD+ => 3-Oxohexadecanoyl-CoA + H+ + NADH  (cytosol)
   Genes: WP_053936693.1

34. Acetyl-CoA carboxylase, EC 6.4.1.2
   Acetyl-CoA + ATP + Bicarbonate => ADP + H+ + Malonyl-CoA + Phosphate  (cytosol)
   Genes: WP_053937342.1 and WP_053937343.1 and WP_053937785.1 and WP_053938226.1

35. Malonyl-CoA-ACP transacylase, EC 2.3.1.86
   Acyl carrier protein + Malonyl-CoA <=> CoA + Malonyl-[acyl-carrier protein]  (cytosol)
   Genes: WP_053937686.1 or (WP_053937685.1 and WP_053937686.1)

36. Fatty acid biosynthesis (n-C12:0)
   Acetoacetyl-ACP + 14 H+ + 4 Malonyl-[acyl-carrier protein] + 10 NADPH => 4 Acyl carrier protein + 4 CO2 + Dodecanoyl-ACP (n-C12:0ACP) + 5 H2O + 10 NADP+  (cytosol)
   Genes: WP_053936173.1 and WP_053937508.1 and WP_053937509.1 and WP_053938829.1

37. Acetyl-CoA ACP transacylase, EC 2.3.1.86
   Acyl carrier protein + Acetyl-CoA <=> Acetyl-ACP + CoA  (cytosol)
   Genes: WP_053936796.1 or WP_053937508.1 or WP_053937510.1 or (WP_053937510.1 and WP_053937685.1)

38. Beta-ketoacyl-ACP synthase, EC 2.3.1.86
   Acetyl-ACP + H+ + Malonyl-[acyl-carrier protein] => Acyl carrier protein + Acetoacetyl-ACP + CO2  (cytosol)
   Genes: WP_053936796.1 or WP_053936799.1 or WP_053937508.1

39. Fatty acid biosynthesis (n-C14:0)
   Acetoacetyl-ACP + 17 H+ + 5 Malonyl-[acyl-carrier protein] + 12 NADPH => 5 Acyl carrier protein + 5 CO2 + 6 H2O + Myristoyl-ACP (n-C14:0ACP) + 12 NADP+  (cytosol)
   Genes: WP_053936173.1 and WP_053937508.1 and WP_053937509.1 and WP_053938829.1

40. Phosphatidic acid synthase (Ecoli)
   Glycerol 3-phosphate + 0.14 Cis-hexadec-9-enoyl-[acyl-carrier protein] (n-C16:1) + 0.04 Myristoyl-ACP (n-C14:0ACP) + Cis-octadec-11-enoyl-[acyl-carrier protein] (n-C18:1) + 0.72 Palmitoyl-ACP (n-C16:0ACP) + 0.1 Cis-tetradec-7-enoyl-[acyl-carrier protein] (n-C14:1) => 2 Acyl carrier protein + 0.02 Phosphatidate (E.coli)  (cytosol)

41. CDP-Diacylglycerol synthetase (Ecoli)
   CTP + H+ + 0.02 Phosphatidate (E.coli) <=> Diphosphate + 0.02 CDPdiacylglycerol (E coli)  (cytosol)
   Genes: WP_053935937.1

42. Phosphatidylglycerol synthase (Ecoli)
   Glycerol 3-phosphate + 0.02 CDPdiacylglycerol (E coli) <=> CMP + H+ + 0.02 Phosphatidylglycerophosphate (Ecoli)  (cytosol)
   Genes: WP_053938199.1

43. Phosphatidylglycerol phosphate phosphatase (Ecoli), EC 3.1.3.27
   H2O + 0.02 Phosphatidylglycerophosphate (Ecoli) => Phosphate + 0.02 Phosphatidylglycerol (Ecoli)  (cytosol)
   Genes: WP_053937733.1

44. Fatty acid biosynthesis (n-C16:0)
   Acetoacetyl-ACP + 20 H+ + 6 Malonyl-[acyl-carrier protein] + 14 NADPH => 6 Acyl carrier protein + 6 CO2 + 7 H2O + 14 NADP+ + Palmitoyl-ACP (n-C16:0ACP)  (cytosol)
   Genes: WP_053936173.1 and WP_053937508.1 and WP_053937509.1 and WP_053938829.1

45. 3-hydroxy-myristoyl-ACP synthesis
   Dodecanoyl-ACP (n-C12:0ACP) + 2 H+ + Malonyl-[acyl-carrier protein] + NADPH => (R)-3-Hydroxytetradecanoyl-[acyl-carrier protein] + Acyl carrier protein + CO2 + NADP+  (cytosol)
   Genes: WP_053937508.1 and WP_053937509.1

46. Beta-ketoacyl-ACP synthase (2), EC 2.3.1.180
   Acetyl-CoA + H+ + Malonyl-[acyl-carrier protein] => Acetoacetyl-ACP + CO2 + CoA  (cytosol)
   Genes: WP_053936796.1 or WP_053937508.1 or WP_053937510.1

47. Malonyl-ACP decarboxylase, EC 4.1.1.87
   H+ + Malonyl-[acyl-carrier protein] => Acetyl-ACP + CO2  (cytosol)
   Genes: WP_053936796.1 or WP_053937508.1

48. Acetyl-CoA C-acyltransferase (decanoyl-CoA) (r), EC 2.3.1.9
   3-Oxododecanoyl-CoA + CoA => Acetyl-CoA + Decanoyl-CoA (n-C10:0CoA)  (cytosol)
   Genes: WP_053936560.1

49. Acyl-CoA dehydrogenase (decanoyl-CoA), EC 1.3.99.3
   Decanoyl-CoA (n-C10:0CoA) + FAD <=> Trans-Dec-2-enoyl-CoA + FADH2  (cytosol)
   Genes: WP_083458759.1 or WP_083458941.1

50. 3-hydroxyacyl-CoA dehydrogenase (3-oxododecanoyl-CoA), EC 1.1.1.35
   3-Oxododecanoyl-CoA + H+ + NADH <=> (S)-3-Hydroxydodecanoyl-CoA + NAD+  (cytosol)
   Genes: WP_053936559.1

51. 3-hydroxyacyl-CoA dehydrogenase (3-oxododecanoyl-CoA), EC 1.1.1.35
   (S)-3-Hydroxydodecanoyl-CoA + NAD+ => 3-Oxododecanoyl-CoA + H+ + NADH  (cytosol)
   Genes: WP_053936693.1

Genes: WP_053936560.1, WP_053939433.1, WP_053937342.1, WP_053937343.1, WP_053937785.1, WP_053938226.1, WP_083458759.1, WP_083458941.1, WP_053936796.1, WP_053937508.1, WP_053937510.1, WP_053937685.1, WP_053936173.1, WP_053937509.1, WP_053938829.1, WP_053936693.1, WP_053935937.1, WP_053936559.1, WP_053936799.1, WP_053937686.1, WP_053937733.1, WP_053938199.1

Subsystem: Membrane Lipid Metabolism